Carbohydrate-active enzymes of one genome, by CAZy family (locus or protein name [GenBank protein]).
Glycoside Hydrolases (GH) in 33 proteins; GlycosylTransferases (GT) in 16 proteins; Polysaccharide Lyases (PL) in 2 proteins; Carbohydrate Esterases (CE) in 2 proteins; Carbohydrate-Binding Modules (CBM) in 8 proteins

GH1
  ABVA33_03155 [XHX07824.1]
  ABVA33_07950 [XHX06832.1]
  ABVA33_06635 [XHX06579.1]
GH2
  ABVA33_07025 (UidA) [XHX06652.1]
  ABVA33_07895 [XHX06821.1]
GH3
  ABVA33_06990 [XHX06645.1]
GH13
  ABVA33_09110 [XHX07039.1]
  ABVA33_02975 [XHX07791.1]
  ABVA33_01830 [XHX07586.1]
  ABVA33_01310 (DexB) [XHX07497.1]
  ABVA33_10055 (TreC) [XHX07213.1]
GH23
  ABVA33_04975 [XHX08168.1]
GH25
  ABVA33_03325 [XHX07858.1]
GH32
  ABVA33_08975 [XHX07012.1]
GH35
  ABVA33_03625 [XHX07913.1]
GH38
  ABVA33_07970 [XHX06836.1]
GH73
  ABVA33_08935 [XHX07004.1]
  ABVA33_04295 [XHX08041.1]
  ABVA33_04290 [XHX08040.1]
  ABVA33_08770 [XHX06975.1]
GH77
  ABVA33_06495 (MalQ) [XHX06553.1]
GH84
  ABVA33_07955 [XHX06833.1]
GH88
  ABVA33_03475 [XHX07885.1]
GH92
  ABVA33_07935 [XHX06829.1]
GH125
  ABVA33_07965 [XHX06835.1]
GH170
  ABVA33_06625 (fragment) [XHX08287.1]
GHnc
  ABVA33_10450 [XHX07284.1]
  ABVA33_05075 [XHX08186.1]
  ABVA33_01575 [XHX07547.1]
GT2
  ABVA33_03990 [XHX07980.1]
  ABVA33_04015 [XHX07985.1]
  ABVA33_02945 [XHX07786.1]
  ABVA33_04005 [XHX07983.1]
GT4
  ABVA33_03985 (Cps2T) [XHX07979.1]
  ABVA33_02985 [XHX07793.1]
  ABVA33_04030 [XHX07988.1]
  ABVA33_02980 [XHX07792.1]
GT5
  ABVA33_03830 (GlgA) [XHX07951.1]
GT28
  ABVA33_07540 [XHX06755.1]
GT35
  ABVA33_06490 (GlgP) [XHX06552.1]
GT51
  ABVA33_08250 (Pbp1A) [XHX06877.1]
  ABVA33_00765 (Pbp1B) [XHX07399.1]
  ABVA33_09905 (Pbp2A) [XHX07186.1]
GT119
  ABVA33_03360 [XHX07865.1]
  ABVA33_03710 [XHX07928.1]
PL12
  ABVA33_03455 [XHX07881.1]
CE4
  ABVA33_07095 [XHX06666.1]
CE9
  ABVA33_08420 (NagA) [XHX06910.1]
CBM34+GH13
  ABVA33_06545 [XHX06563.1]
CBM41+CBM41+CBM48+GH13
  ABVA33_01315 [XHX07498.1]
CBM41+CBM48+GH13
  ABVA33_03810 (PulA) [XHX08274.1]
CBM48+GH13
  ABVA33_03815 (GlgB) [XHX07948.1]
CBM50
  ABVA33_02715 [XHX07750.1]
CBM70+PL8
  ABVA33_03505 [XHX07891.1]

Together, these records describe Streptococcus dysgalactiae subsp. equisimilis MGCS35741.